Cobalamine/B12 biosynthesis in Renibacterium salmoninarum ATCC 33209

Genome GCF_000018885.1 (Actinomycetota); 1 of 24 orthologous groups present.

- SirB, Sirohydrochlorin ferrochelatase (COG2138; EC 4.99.1.3): RSAL33209_RS11645 (WP_012246010.1, 227 aa)
Not found in this genome: CysG (COG0007), CobF (COG2243), CobJ (COG1010), CobM (COG2875), CobK (COG2099), CobL (COG2241), CobL (COG2242), CobH (COG2082), CobB (COG1797), CobN (COG1429), CobT2 (COG4547), BtuR (COG2109), PduO (COG2096), CobQ (COG1492), CbiB (COG1270), CobY (COG2266), CobU (COG2087), CobS (COG0368), CbiK (COG4822), CbiG (COG2073), CbiD (COG1903), CobT (COG2038), CbiZ (COG1865)
